Organism: Chitinophaga polysaccharea. Proteins placed by automatic annotation (unreviewed entries).

Member: dTDP-4-dehydrorhamnose 3,5-epimerase (EC 5.1.3.13). Genes: FHW36_11236 (A0A561P664)
  dTDP-4-dehydro-6-deoxy-alpha-D-glucose = dTDP-4-dehydro-beta-L-rhamnose [RHEA:16969]
Member: dTDP-4-dehydrorhamnose reductase (EC 1.1.1.133). Genes: FHW36_11237 (A0A561P648), FHW36_10695 (A0A561PL89)
  dTDP-beta-L-rhamnose + NADP(+) = dTDP-4-dehydro-beta-L-rhamnose + NADPH + H(+) [RHEA:21796]

Pathway: dTDP-L-rhamnose biosynthesis (carbohydrate biosynthesis) in Chitinophaga polysaccharea.
